L-valine degradation in Fonsecaea nubica

Class: Amino-acid degradation. Proteins placed by automatic annotation (unreviewed entries).

Member: 3-hydroxyisobutyrate dehydrogenase (EC 1.1.1.31). Genes: AYO20_06988 (A0A178CX65)
  3-hydroxy-2-methylpropanoate + NAD(+) = 2-methyl-3-oxopropanoate + NADH + H(+) [RHEA:17681]
